A KEGG organism pathway
Organism: Deinococcus peraridilitoris (Prokaryotes > Bacteria > Deinococcota > Deinococcus)
Genes are placed on KEGG's reference pathway by orthology. The organism may not use every step.
Only part of this genome's gene assignments is listed here.

Reactions:
- 4-Chlorocatechol => 5-Chloro-2-hydroxymuconic semialdehyde. 4-Chlorocatechol + Oxygen <=> 5-Chloro-2-hydroxymuconic semialdehyde (R05406, EC 1.13.11.2). Catalysed by catechol 2,3-dioxygenase: Deipe_1815, Deipe_3516.

Name of this pathway: Chlorocyclohexane and chlorobenzene degradation - Deinococcus peraridilitoris
KEGG pathway dpd00361
Class: Metabolism > Xenobiotics biodegradation and metabolism
